Pathway: Protein processing in endoplasmic reticulum - Methanotorris igneus
KEGG pathway mig04141
Organism: Methanotorris igneus (Prokaryotes > Archaea > Methanobacteriota > Methanotorris)
Derived from the reference map by orthology, which does not show that the pathway is active here.
Only part of this genome's gene assignments is listed here.
Class: Genetic Information Processing > Folding, sorting and degradation

Genes:
- Metig_0988: Translation initiation factor 2 subunit alpha [K03237]
- Metig_0847: Preprotein translocase subunit secE [K07342]
- Metig_0489: heat shock protein Hsp20 [K13993]
